Pathway: Pertussis - Balaenoptera musculus (blue whale)
KEGG pathway bmus05133
Organism: Balaenoptera musculus (blue whale) (Eukaryotes > Animals > Mammals > Artiodactyla)
Genes are placed on KEGG's reference pathway by orthology. The organism may not use every step.
Class: Human Diseases > Infectious disease: bacterial

Interactions and regulation (reference wiring, genes placed by orthology):
- Key: -> activation, -| inhibition, => induced expression, =| repressed expression, --- binding, -+- dissociation, ..> indirect effect, -/- lost interaction, ... state change.
- ATP is linked to RHOA (relation type not given)
- RHOA -> CFL2 group (CFL2, CFL1, 118898179 [CFL], 118899504 [CFL]) (indirect effect)
- Potassium cation is linked to the complex of CASP1 + NLRP3 + 118881335 [PYCARD] (relation type not given)
- the complex of CASP1 + NLRP3 + 118881335 [PYCARD] -> IL1B
- 3',5'-Cyclic AMP is linked to MAPK11 group (MAPK11, MAPK12, MAPK13, MAPK14) and MAPK3/MAPK1 (relation type not given)
- MAPK11 group -> FOS/JUN (phosphorylation)
- MAPK3/MAPK1 -> FOS/JUN (phosphorylation)
- SERPING1 -| the complex of C1R + C1S + C1QA
- the complex of C1R + C1S + C1QA -> the complex of 118903146 [C4] + C2
- the complex of 118903146 [C4] + C2 -> C3; C5 (indirect effect)
- C4BPA/C4BPB -| 118903146 [C4]
- IRF1 => IL12A/IL12B
- IRF8 => IL12A/IL12B
- TLR4 -> the complex of MYD88 + TIRAP; TICAM2
- TLR4 -> MAPK3/MAPK1; GNAI3/GNAI1/GNAI2 (phosphorylation, indirect effect)
- TICAM2 -> TICAM1
- TICAM1 -> IRF3 (indirect effect)
- GNAI3/GNAI1/GNAI2 -> MAPK11 group; MAPK8/MAPK9/MAPK10; MAPK3/MAPK1 (phosphorylation, indirect effect)
- MAPK8/MAPK9/MAPK10 -> FOS/JUN (phosphorylation)
- MYD88 -> the complex of IRAK1 + IRAK4
- the complex of IRAK1 + IRAK4 -> TRAF6
- TRAF6 -> MAPK11 group; MAPK8/MAPK9/MAPK10 (phosphorylation, indirect effect)
- TRAF6 -> NFKB1/RELA (indirect effect)
- NOD1 -> IL1A/IL1B (indirect effect)
- IL1A/IL1B -> NOS2 (indirect effect)

Genes:
- C1R (118902500): complement C1r subcomponent isoform X1 [K01330; EC 3.4.21.41]
- C1S (118902480): complement C1s subcomponent isoform X1 [K01331; EC 3.4.21.42]
- C2 (118903150): complement C2 [K01332; EC 3.4.21.43]
- CASP1 (118899438): caspase-1 [K01370; EC 3.4.22.36]
- 118883503: calmodulin-1-like [K02183]
- CALML6 (118884881): calmodulin-like protein 6 isoform X1 [K02183]
- CALM3 (118885208): calmodulin-3 [K02183]
- 118886337: calmodulin-alpha-like [K02183]
- CALM1 (118889669): calmodulin-1 [K02183]
- CALML4 (118889785): calmodulin-like protein 4 isoform X1 [K02183]
- CALML5 (118890671): calmodulin-like protein 5 [K02183]
- CALM2 (118905963): calmodulin-2 [K02183]
- CASP3 (118887867): caspase-3 [K02187; EC 3.4.22.56]
- 118889206: caspase-3-like isoform X1 [K02187; EC 3.4.22.56]
- NFKB1 (118895446): LOW QUALITY PROTEIN: nuclear factor NF-kappa-B p105 subunit [K02580]
- TNF (118903810): tumor necrosis factor [K03156]
- TRAF6 (118899213): TNF receptor-associated factor 6 isoform X1 [K03175; EC 2.3.2.27]
- C1QA (118889661): complement C1q subcomponent subunit A [K03986]
- 118903146: complement C4-like [K03989]
- C3 (118892101): complement C3 [K03990]
- C5 (118897527): complement C5 [K03994]
- SERPING1 (118899464): plasma protease C1 inhibitor [K04001]
- C4BPA (118892747): complement component 4 binding protein alpha [K04002]
- C4BPB (118892777): complement component 4 binding protein beta [K04003]
- MAPK3 (118880663): mitogen-activated protein kinase 3 isoform X1 [K04371; EC 2.7.11.24]
- MAPK1 (118906690): mitogen-activated protein kinase 1 [K04371; EC 2.7.11.24]
- FOS (118890999): proto-oncogene protein c-fos [K04379]
- IL1A (118905624): interleukin 1 alpha [K04383]
- CD14 (118892438): monocyte differentiation antigen CD14 [K04391]
- CASP7 (118883059): caspase-7 isoform X1 [K04397; EC 3.4.22.60]
- MAPK8 (118883114): mitogen-activated protein kinase 8 isoform X1 [K04440; EC 2.7.11.24]
- MAPK9 (118893249): LOW QUALITY PROTEIN: mitogen-activated protein kinase 9 [K04440; EC 2.7.11.24]
- MAPK10 (118896118): mitogen-activated protein kinase 10 isoform X1 [K04440; EC 2.7.11.24]
- MAPK11 (118901762): mitogen-activated protein kinase 11 isoform X1 [K04441; EC 2.7.11.24]
- MAPK12 (118901763): mitogen-activated protein kinase 12 isoform X1 [K04441; EC 2.7.11.24]
- MAPK13 (118904356): mitogen-activated protein kinase 13 isoform X1 [K04441; EC 2.7.11.24]
- MAPK14 (118904357): mitogen-activated protein kinase 14 isoform X1 [K04441; EC 2.7.11.24]
- JUN (118901549): transcription factor AP-1 [K04448]
- RHOA (118903118): transforming protein RhoA [K04513]
- IL1B (118906007): interleukin-1 beta [K04519]
- GNAI3 (118891009): guanine nucleotide-binding protein G(i) subunit alpha [K04630]
- GNAI1 (118900592): guanine nucleotide-binding protein G(i) subunit alpha-1 [K04630]
- GNAI2 (118903884): guanine nucleotide-binding protein G(i) subunit alpha-2 [K04630]
- MYD88 (118904029): myeloid differentiation primary response protein MyD88 isoform X1 [K04729]
- IRAK1 (118888703): interleukin-1 receptor-associated kinase 1 isoform X1 [K04730; EC 2.7.11.1]
- IRAK4 (118902731): interleukin-1 receptor-associated kinase 4 isoform X1 [K04733; EC 2.7.11.1]
- RELA (118899660): transcription factor p65 isoform X1 [K04735]
- LY96 (118883528): lymphocyte antigen 96 isoform X1 [K05400]
- TIRAP (118899167): toll/interleukin-1 receptor domain-containing adapter protein isoform X1 [K05403]
- IL6 (118900814): interleukin-6 [K05405]
- IL12A (118894377): interleukin-12 subunit alpha [K05406]
- TICAM2 (118892121): TRIF-related adaptor molecule [K05409]
- IRF3 (118884995): interferon regulatory factor 3 isoform X1 [K05411]
- IL12B (118893547): interleukin-12 subunit beta [K05425]
- IL23A (118901553): interleukin 23 subunit alpha [K05426]
- IL10 (118900644): interleukin 10 [K05443]
- 118895221: C-X-C motif chemokine 5/6 [K05506]
- ITGB1 (118889619): integrin beta-1 isoform X1 [K05719]
- CFL2 (118890731): cofilin-2 [K05765]
- 118898179: cofilin-1-like [K05765]
- 118899504: LOW QUALITY PROTEIN: cofilin-2-like [K05765]
- CFL1 (118899910): cofilin-1 [K05765]
- TICAM1 (118892933): TIR domain-containing adapter molecule 1 [K05842]
- ITGAM (118880876): integrin alpha-M [K06461]
- ITGB2 (118894106): integrin beta-2 [K06464]
- ITGA5 (118902074): LOW QUALITY PROTEIN: integrin alpha-5 [K06484]
- NOD1 (118900577): nucleotide-binding oligomerization domain-containing protein 1 [K08727]
- IRF1 (118892118): interferon regulatory factor 1 [K09444]
- CXCL8 (118895640): interleukin-8 [K10030]
- SFTPA1 (118882259): pulmonary surfactant-associated protein A [K10067]
- IRF8 (118885879): interferon regulatory factor 8 [K10155]
- TLR4 (118897312): toll-like receptor 4 isoform X1 [K10160]
- 118881335: apoptosis-associated speck-like protein containing a CARD [K12799]
- NLRP3 (118893644): NACHT, LRR and PYD domains-containing protein 3 [K12800]
- NOS2 (118886947): nitric oxide synthase, inducible isoform X1 [K13241; EC 1.14.13.39]
